A KEGG organism pathway
Organism: Mannheimia succiniciproducens (Prokaryotes > Bacteria > other Gammaproteobacteria > Basfia)
Derived from the reference map by orthology, which does not show that the pathway is active here.

## Reaction sequence 1 (genes listed for only part of it)
Step 1: Glycine + NAD+ => ADP-5-ethyl-4-methylthiazole-2-carboxylate. Reaction R12026. No gene is listed for this step.
Step 2: ADP-5-ethyl-4-methylthiazole-2-carboxylate => 2-(2-Carboxy-4-methylthiazol-5-yl)ethyl phosphate. Reaction R10711. No gene is listed for this step.
Step 3: New starting compound: Aminoimidazole ribotide => 4-Amino-2-methyl-5-(phosphooxymethyl)pyrimidine. Reaction R03472. No gene is listed for this step.
Step 4: 4-Amino-2-methyl-5-(phosphooxymethyl)pyrimidine => 4-Amino-5-hydroxymethyl-2-methylpyrimidine diphosphate. ATP + 4-Amino-2-methyl-5-(phosphooxymethyl)pyrimidine <=> ADP + 4-Amino-5-hydroxymethyl-2-methylpyrimidine diphosphate (R04509, EC 2.7.4.7). Catalysed by hydroxymethylpyrimidine/phosphomethylpyrimidine kinase: thiD (MS0677).
Step 5: 4-Amino-5-hydroxymethyl-2-methylpyrimidine diphosphate + 2-(2-Carboxy-4-methylthiazol-5-yl)ethyl phosphate => Thiamin monophosphate. 4-Amino-5-hydroxymethyl-2-methylpyrimidine diphosphate + 2-(2-Carboxy-4-methylthiazol-5-yl)ethyl phosphate <=> Thiamin monophosphate + Diphosphate + CO2 (R10712, EC 2.5.1.3). Catalysed by thiamine-phosphate pyrophosphorylase: thiE (MS0676).
Step 6: Thiamin monophosphate => Thiamin diphosphate. ATP + Thiamin monophosphate <=> ADP + Thiamin diphosphate (R00617, EC 2.7.4.16). Catalysed by thiamine-monophosphate kinase: thiL (MS0974).

## Reaction sequence 2 (genes listed for only part of it)
Step 1: 5-(2-Hydroxyethyl)-4-methylthiazole => 4-Methyl-5-(2-phosphooxyethyl)thiazole. Reaction R04448. No gene is listed for this step.
Step 2: New starting compound: 4-Amino-5-hydroxymethyl-2-methylpyrimidine => 4-Amino-2-methyl-5-(phosphooxymethyl)pyrimidine. ATP + 4-Amino-5-hydroxymethyl-2-methylpyrimidine <=> ADP + 4-Amino-2-methyl-5-(phosphooxymethyl)pyrimidine (R03471, EC 2.7.1.49). Catalysed by hydroxymethylpyrimidine/phosphomethylpyrimidine kinase: thiD.
Step 3: 4-Amino-2-methyl-5-(phosphooxymethyl)pyrimidine => 4-Amino-5-hydroxymethyl-2-methylpyrimidine diphosphate. Reaction R04509 (thiD), as in step 4 of reaction sequence 1.
Step 4: 4-Amino-5-hydroxymethyl-2-methylpyrimidine diphosphate + 4-Methyl-5-(2-phosphooxyethyl)thiazole => Thiamin monophosphate. 4-Amino-5-hydroxymethyl-2-methylpyrimidine diphosphate + 4-Methyl-5-(2-phosphooxyethyl)thiazole <=> Diphosphate + Thiamin monophosphate (R03223, EC 2.5.1.3). Catalysed by thiamine-phosphate pyrophosphorylase: thiE.

## Further reactions
* Adenylyl-[sulfur-carrier protein] => Thiocarboxy-[sulfur-carrier protein]. [Enzyme]-S-sulfanylcysteine + Adenylyl-[sulfur-carrier protein] + Reduced acceptor <=> AMP + Thiocarboxy-[sulfur-carrier protein] + [Enzyme]-cysteine + Acceptor (R07461, EC 2.8.1.4). Catalysed by tRNA uracil 4-sulfurtransferase: thiI (MS1062).
* Thiamin monophosphate => Thiamine. Thiamin monophosphate + H2O <=> Thiamine + Orthophosphate (R02135, EC 3.1.3.100). Catalysed by ribosome biogenesis GTPase / thiamine phosphate phosphatase: MS1511.
* Thiamin diphosphate => Thiamin monophosphate. Thiamin diphosphate + H2O <=> Thiamin monophosphate + Orthophosphate (R00615, EC 3.6.1.-). Catalysed by ribosome biogenesis GTPase / thiamine phosphate phosphatase: MS1511.
* Thiamin diphosphate => Thiamin triphosphate. Thiamin diphosphate + ADP <=> Thiamin triphosphate + AMP (R11319, EC 2.7.4.3). Catalysed by adenylate kinase: adk (MS0796).
* D-Glyceraldehyde 3-phosphate + Pyruvate => 1-Deoxy-D-xylulose 5-phosphate. Pyruvate + D-Glyceraldehyde 3-phosphate <=> 1-Deoxy-D-xylulose 5-phosphate + CO2 (R05636, EC 2.2.1.7). Catalysed by 1-deoxy-D-xylulose-5-phosphate synthase: dxs (MS1059).
* [Enzyme]-cysteine + L-Cysteine => [Enzyme]-S-sulfanylcysteine. [Enzyme]-cysteine + L-Cysteine <=> [Enzyme]-S-sulfanylcysteine + L-Alanine (R07460, EC 2.8.1.7). Catalysed by cysteine desulfurase: nifS (MS1726).

## Compounds on the reference map, across all species
NAD+; Pyridoxal phosphate; Pyruvate; Glycine; Thiamin diphosphate; L-Tyrosine; L-Cysteine; D-Glyceraldehyde 3-phosphate; Thiamine; Thiamin monophosphate; 4-Amino-5-hydroxymethyl-2-methylpyrimidine; Thiamine acetic acid; Thiamin triphosphate; Aminoimidazole ribotide; 5-(2-Hydroxyethyl)-4-methylthiazole; 4-Methyl-5-(2-phosphooxyethyl)thiazole; 4-Amino-2-methyl-5-(phosphooxymethyl)pyrimidine; 4-Amino-5-hydroxymethyl-2-methylpyrimidine diphosphate; Thiamine aldehyde; 1-Deoxy-D-xylulose 5-phosphate; Iminoglycine; Sulfur-carrier protein; [Enzyme]-cysteine; [Enzyme]-S-sulfanylcysteine; Adenylyl-[sulfur-carrier protein]; Thiocarboxy-[sulfur-carrier protein]; N-Formyl-4-amino-5-aminomethyl-2-methylpyrimidine; 2-[(2R,5Z)-2-Carboxy-4-methylthiazol-5(2H)-ylidene]ethyl phosphate; 2-(2-Carboxy-4-methylthiazol-5-yl)ethyl phosphate; 4-Amino-5-aminomethyl-2-methylpyrimidine; ADP-5-ethyl-4-methylthiazole-2-carboxylate

Name of this pathway: Thiamine metabolism - Mannheimia succiniciproducens
KEGG pathway msu00730
Class: Metabolism > Metabolism of cofactors and vitamins

## Related pathways
* Glycolysis / Gluconeogenesis; Purine metabolism; Glycine, serine and threonine metabolism; Cysteine and methionine metabolism; Phenylalanine, tyrosine and tryptophan biosynthesis; Vitamin B6 metabolism
